Pathway: Taurine and hypotaurine metabolism - Corynebacterium occultum
KEGG pathway cok00430
Organism: Corynebacterium occultum (Prokaryotes > Bacteria > Actinomycetota > Corynebacterium)
Projected from a reference pathway through KEGG orthologs, so not all of it need apply to this organism.
Class: Metabolism > Metabolism of other amino acids

Phosphate acetyltransferase-acetate kinase pathway, acetyl-CoA => acetate (module M00579, complete in this genome)
Step 1: Acetyl-CoA <=> Acetyl phosphate. Acetyl-CoA + Orthophosphate <=> CoA + Acetyl phosphate (R00230, EC 2.3.1.8). Catalysed by phosphate acetyltransferase: pta (COCCU_12390).
Step 2: Acetyl phosphate <=> Acetate. ATP + Acetate <=> ADP + Acetyl phosphate (R00315, EC 2.7.2.1). Catalysed by acetate kinase: ackA (COCCU_12385).

Further reactions
* 2-Oxoglutarate + Taurine => L-Glutamate + Sulfoacetaldehyde. Taurine + 2-Oxoglutarate <=> Sulfoacetaldehyde + L-Glutamate (R01684, EC 2.6.1.55). Catalysed by taurine---2-oxoglutarate transaminase: davT1 (COCCU_03165), davT2 (COCCU_10330).
* Taurine => 5-L-Glutamyl-taurine. (5-L-Glutamyl)-peptide + Taurine <=> Peptide + 5-L-Glutamyl-taurine (R01687, EC 2.3.2.2). Catalysed by gamma-glutamyltranspeptidase / glutathione hydrolase: ggt (COCCU_10430).
* L-Alanine <=> Pyruvate. L-Alanine + NAD+ + H2O <=> Pyruvate + Ammonia + NADH + H+ (R00396, EC 1.4.1.1). Catalysed by alanine dehydrogenase: ald (COCCU_10925).

Modules complete in this genome
* Phosphate acetyltransferase-acetate kinase pathway, acetyl-CoA => acetate (M00579)
